Isopentenyl diphosphate biosynthesis via DXP pathway in Paenibacillus sabinae T27

Class: Isoprenoid biosynthesis. Proteins placed by automatic annotation (unreviewed entries).

Sub-pathway: isopentenyl diphosphate from 1-deoxy-D-xylulose 5-phosphate
Step 1 of 6: 1-deoxy-D-xylulose-5-phosphate reductoisomerase (EC 1.1.1.267). Genes: dxr (PSAB_14615, X4ZKN1)
  2-C-methyl-D-erythritol 4-phosphate + NADP(+) = 1-deoxy-D-xylulose 5-phosphate + NADPH + H(+) [RHEA:13717]
Step 3 of 6: 4-(cytidine 5'-diphospho)-2-C-methyl-D-erythritol kinase (EC 2.7.1.148). Genes: ispE (PSAB_00155, X4ZDV2)
  4-CDP-2-C-methyl-D-erythritol + ATP = 4-CDP-2-C-methyl-D-erythritol 2-phosphate + ADP + H(+) [RHEA:18437]
Step 4 of 6: 2-C-methyl-D-erythritol 2,4-cyclodiphosphate synthase (EC 4.6.1.12). Genes: ispF (PSAB_21785, X4ZIE2)
  4-CDP-2-C-methyl-D-erythritol 2-phosphate = 2-C-methyl-D-erythritol 2,4-cyclic diphosphate + CMP [RHEA:23864]
Step 5 of 6: (E)-4-hydroxy-3-methylbut-2-enyl-diphosphate synthase (flavodoxin) (EC 1.17.7.3). Genes: ispG (PSAB_18575, X5A469)
  (2E)-4-hydroxy-3-methylbut-2-enyl diphosphate + oxidized [flavodoxin] + H2O + 2 H(+) = 2-C-methyl-D-erythritol 2,4-cyclic diphosphate + reduced [flavodoxin] [RHEA:43604]
Step 6 of 6: 4-hydroxy-3-methylbut-2-enyl diphosphate reductase (EC 1.17.7.4). Genes: ispH (PSAB_08200, X4ZGM0)
  dimethylallyl diphosphate + 2 oxidized [2Fe-2S]-[ferredoxin] + H2O = (2E)-4-hydroxy-3-methylbut-2-enyl diphosphate + 2 reduced [2Fe-2S]-[ferredoxin] + 2 H(+) [RHEA:24825]
  isopentenyl diphosphate + 2 oxidized [2Fe-2S]-[ferredoxin] + H2O = (2E)-4-hydroxy-3-methylbut-2-enyl diphosphate + 2 reduced [2Fe-2S]-[ferredoxin] + 2 H(+) [RHEA:24488]
